Glycosphingolipid biosynthesis - ganglio series - Coccinella septempunctata (seven-spotted ladybird)
KEGG pathway cset00604
Organism: Coccinella septempunctata (seven-spotted ladybird) (Eukaryotes > Animals > Insects > Coleoptera)
Derived from the reference map by orthology, which does not show that the pathway is active here.
Class: Metabolism > Glycan biosynthesis and metabolism

[Reactions]
  GM2 => GM3. GM2 + H2O <=> GM3 + N-Acetyl-D-galactosamine (R06004, EC 3.2.1.52). Catalysed by hexosaminidase: Hexo1 (123306773), Hexo2 (123314962), 123307893.

[Other genes on the map]
  123317870: acetyl-coenzyme A transporter 1 [K03372; EC 2.3.1.-]
